# Protein biosynthesis > ribosome biogenesis > rRNA biosynthesis > ITS1 rRNA removal

Organism: Punica granatum
Source: MapMan bin assignment (PLAZA 5.0)

Protein biosynthesis > ribosome biogenesis > rRNA biosynthesis > ITS1 rRNA removal > assembly factor (BRX1) (1):
- PGR083G2248

Protein biosynthesis > ribosome biogenesis > rRNA biosynthesis > ITS1 rRNA removal > pre-rRNA cleavage factor (SLX9) (1):
PGR042G1992

Protein biosynthesis > ribosome biogenesis > rRNA biosynthesis > ITS1 rRNA removal > pre-rRNA processing endonuclease (NOB1) (1):
PGR042G2640

Identifier: 17.1.1.8
Parent bin: Protein biosynthesis > ribosome biogenesis > rRNA biosynthesis
Child terms with annotated genes: Protein biosynthesis > ribosome biogenesis > rRNA biosynthesis > ITS1 rRNA removal > assembly factor (BRX1) (1); Protein biosynthesis > ribosome biogenesis > rRNA biosynthesis > ITS1 rRNA removal > pre-rRNA cleavage factor (SLX9) (1); Protein biosynthesis > ribosome biogenesis > rRNA biosynthesis > ITS1 rRNA removal > pre-rRNA processing endonuclease (NOB1) (1)
